Isopentenyl diphosphate biosynthesis via mevalonate pathway in Amphilophus citrinellus

Class: Isoprenoid biosynthesis. Proteins placed by automatic annotation (unreviewed entries).

Sub-pathway: isopentenyl diphosphate from (R)-mevalonate
Step 2 of 3: phosphomevalonate kinase (EC 2.7.4.2). Genes: ENSACIG00000019958.1 (A0A3Q0SLP1)
  (R)-5-phosphomevalonate + ATP = (R)-5-diphosphomevalonate + ADP [RHEA:16341]

Not placed at a step:
Other members. Genes: ENSACIG00000017137.1 (A0A3Q0SB53)
